One subsystem of EMBL GEMs Fuerstia marisgermanicae NH11, a genome-scale metabolic model of Fuerstia marisgermanicae NH11: 7 reactions and 3 genes.
The model file names no subsystems; reactions are grouped by the subsystem or pathway that their identifiers have in BiGG, VMH, KEGG or MetaCyc, so a group may be only a fragment of its pathway.

reaction | equation | compartment | EC | gene rule | PMID
Murein D,D-carboxypeptidase (murein5p3p) (periplasm) | H2O + Two linked disacharide pentapeptide and tripeptide murein units (uncrosslinked, middle of chain) → D-Alanine + Two linked disacharide tetrapeptide and tripeptide murein units (uncrosslinked, middle of chain) | periplasm | 3.4.16.4 | WP_083732100.1 | -
Murein polymerizing transglycosylase | 2 Undecaprenyl-diphospho-N-acetylmuramoyl-(N-acetylglucosamine)-L-ala-D-glu-meso-2,6-diaminopimeloyl-D-ala-D-ala [cytosol] → 2 H+ [cytosol] + 2 Undecaprenyl diphosphate [cytosol] + Two linked disacharide pentapeptide murein units (uncrosslinked, middle of chain) [periplasm] | several | - | WP_083731893.1 | -
Murein crosslinking transpeptidase 1A:(A2pm->D-ala) (periplasm) | Two linked disacharide pentapeptide murein units (uncrosslinked, middle of chain) → D-Alanine + Two disacharide linked murein units, pentapeptide crosslinked tetrapeptide (A2pm->D-ala) (middle of chain) | periplasm | - | WP_077026866.1 | -
Murein D,D-carboxypeptidase (murein5px4p) (periplasm) | H2O + Two disacharide linked murein units, pentapeptide crosslinked tetrapeptide (A2pm->D-ala) (middle of chain) → D-Alanine + Two disacharide linked murein units, tetrapeptide corsslinked tetrapeptide (A2pm->D-ala) (middle of chain) | periplasm | 3.4.16.4 | WP_083732100.1 | -
Murein crosslinking transpeptidase 1B:(A2pm->A2pm) (periplasm) | Two linked disacharide pentapeptide murein units (uncrosslinked, middle of chain) → D-Alanyl-D-alanine + Two disacharide linked murein units, pentapeptide corsslinked tripeptide (A2pm->A2pm) (middle of chain) | periplasm | - | WP_077026866.1 | -
Murein D,D-carboxypeptidase (murein5p5p) (periplasm) | H2O + Two linked disacharide pentapeptide murein units (uncrosslinked, middle of chain) → D-Alanine + Two linked disacharide pentapeptide and tetrapeptide murein units (uncrosslinked, middle of chain) | periplasm | 3.4.16.4 | WP_083732100.1 | -
Murein D,D-carboxypeptidase (murein5p4p) (periplasm) | H2O + Two linked disacharide pentapeptide and tetrapeptide murein units (uncrosslinked, middle of chain) → D-Alanine + Two linked disacharide tetrapeptide murein units (uncrosslinked, middle of chain) | periplasm | 3.4.16.4 | WP_083732100.1 | -

Subsystem: Murein Biosynthesis